# RNA processing > organelle machinery > RNA modification

Organism: Oropetium thomaeum
Source: MapMan bin assignment (PLAZA 5.0)

RNA processing > organelle machinery > RNA modification > tRNA modification (2):
Ot_Chr4_g00241, Ot_Chr9_g02349

RNA processing > organelle machinery > RNA modification > rRNA methylation (1):
Ot_Chr3_gn34034

RNA processing > organelle machinery > RNA modification > C-to-U RNA editing (59):
Ot_Chr7_gn38067, Ot_Chr6_g01599, Ot_Chr6_g22740, Ot_Chr3_g12427, Ot_Chr6_g20817, Ot_Chr1_g04344, Ot_Chr3_g25060, Ot_Chr3_g12782, Ot_Chr4_g08042, Ot_Chr3_g18669, Ot_Chr3_g23924, Ot_Chr1_gn30654, Ot_Chr10_g16937, Ot_Chr5_gn36022, Ot_Chr7_g16761, Ot_Chr1_gn30695, Ot_Chr6_g01604, Ot_Chr5_gn36033, Ot_Chr3_gn34753, Ot_Chr4_g08010, Ot_Chr7_g10256, Ot_Chr7_gn37881, Ot_Chr3_g22968, Ot_Un66_gn41077, Ot_Chr1_g21749,
Ot_Chr1_g21236, Ot_Chr9_gn39268, Ot_Chr1_g26604, Ot_Chr7_gn37731, Ot_Chr9_gn39409, Ot_Chr3_g07275, Ot_Chr9_g13829, Ot_Chr3_g09054, Ot_Chr1_g20048, Ot_Chr10_gn30136, Ot_Chr3_g11886, Ot_Chr6_g23868, Ot_Chr5_g03809, Ot_Chr2_g10882, Ot_Chr3_g18002, Ot_Chr2_gn32560, Ot_Chr1_gn30772, Ot_Chr7_gn37697, Ot_Chr2_g06060, Ot_Chr6_g26187, Ot_Chr9_g23333, Ot_Chr3_g19433, Ot_Chr10_g25591, Ot_Chr9_g23335, Ot_Chr1_gn31466,
Ot_Chr4_gn35552, Ot_Chr3_g09999, Ot_Chr3_g09634, Ot_Chr4_g07766, Ot_Chr6_g01695, Ot_Chr9_g14665, Ot_Chr7_g10228, Ot_Chr10_g17078, Ot_Chr5_gn36053

RNA processing > organelle machinery > RNA modification > A-to-I RNA editing (1):
Ot_Chr2_g23445

Identifier: 16.11.3
Parent bin: RNA processing > organelle machinery
Child terms with annotated genes: RNA processing > organelle machinery > RNA modification > tRNA modification (2); RNA processing > organelle machinery > RNA modification > rRNA methylation (1); RNA processing > organelle machinery > RNA modification > C-to-U RNA editing (59); RNA processing > organelle machinery > RNA modification > A-to-I RNA editing (1)
